Fatty acid biosynthesis in Streptococcus ovuberis

Class: Lipid metabolism. Proteins placed by automatic annotation (unreviewed entries).

Member: beta-ketoacyl-[acyl-carrier-protein] synthase III (EC 2.3.1.180). Genes: fabH (HF992_01400, A0A7X6S0N2)
  malonyl-[ACP] + acetyl-CoA + H(+) = 3-oxobutanoyl-[ACP] + CO2 + CoA [RHEA:12080]
Member: 3-oxoacyl-[acyl-carrier-protein] reductase (EC 1.1.1.100). Genes: fabG (HF992_01420, A0A7X6N001)
  a (3R)-hydroxyacyl-[ACP] + NADP(+) = a 3-oxoacyl-[ACP] + NADPH + H(+) [RHEA:17397]
Member: beta-ketoacyl-[acyl-carrier-protein] synthase I (EC 2.3.1.41); beta-ketoacyl-[acyl-carrier-protein] synthase II (EC 2.3.1.179). Genes: fabF (HF992_01425, A0A7X6MW79)
  a fatty acyl-[ACP] + malonyl-[ACP] + H(+) = a 3-oxoacyl-[ACP] + holo-[ACP] + CO2 [RHEA:22836]
  (9Z)-hexadecenoyl-[ACP] + malonyl-[ACP] + H(+) = 3-oxo-(11Z)-octadecenoyl-[ACP] + holo-[ACP] + CO2 [RHEA:55040]
Other members. Genes: acpP (HF992_01405, A0A7X6MX30), HF992_01430 (A0A7X6MY47), accB (HF992_04770, A0A7X6MYQ0)
